Organism: Mucilaginibacter gracilis. Proteins placed by automatic annotation (unreviewed entries).

Sub-pathway: N(2)-acetyl-L-ornithine from L-glutamate
Step 2 of 4: acetylglutamate kinase (EC 2.7.2.8). Genes: argB (BDD43_2953, A0A495J1F8)
  N-acetyl-L-glutamate + ATP = N-acetyl-L-glutamyl 5-phosphate + ADP [RHEA:14629]
Step 3 of 4: N-acetyl-gamma-glutamyl-phosphate reductase (EC 1.2.1.38). Genes: argC (BDD43_2963, A0A495J1A3)
  N-acetyl-L-glutamate 5-semialdehyde + phosphate + NADP(+) = N-acetyl-L-glutamyl 5-phosphate + NADPH + H(+) [RHEA:21588]

Sub-pathway: carbamoyl phosphate from bicarbonate
Step 1 of 1: carbamoyl-phosphate synthase (glutamine-hydrolyzing) (EC 6.3.5.5). Genes: carA (BDD43_1734, A0A495IY08)
  hydrogencarbonate + L-glutamine + 2 ATP + H2O = carbamoyl phosphate + L-glutamate + 2 ADP + phosphate + 2 H(+) [RHEA:18633]
  L-glutamine + H2O = L-glutamate + NH4(+) [RHEA:15889]

Sub-pathway: L-arginine from L-ornithine and carbamoyl phosphate
Step 3 of 3: argininosuccinate lyase (EC 4.3.2.1). Genes: argH (BDD43_4019, A0A495J496)
  2-(N(omega)-L-arginino)succinate = fumarate + L-arginine [RHEA:24020]

Not placed at a step:
Member: N-succinylornithine carbamoyltransferase (EC 2.1.3.11). Genes: argF' (BDD43_2961, A0A495J344)
  N(2)-succinyl-L-ornithine + carbamoyl phosphate = N(2)-succinyl-L-citrulline + phosphate + H(+) [RHEA:25884]
Other members. Genes: BDD43_2966 (A0A495J457)

Pathway: L-arginine biosynthesis (amino-acid biosynthesis) in Mucilaginibacter gracilis.
